Organism: Cairina moschata. Proteins placed by automatic annotation (unreviewed entries).

Sub-pathway: 5-amino-1-(5-phospho-D-ribosyl)imidazole from N(2)-formyl-N(1)-(5-phospho-D-ribosyl)glycinamide
Step 2 of 2: phosphoribosylformylglycinamidine cyclo-ligase (EC 6.3.3.1); phosphoribosylamine--glycine ligase (EC 6.3.4.13); phosphoribosylglycinamide formyltransferase 1 (EC 2.1.2.2). Genes: ENSCMMG00000003042.1 (A0A8C3BJQ4), ENSCMMG00000004660.1 (A0A8C3BK73)
  2-formamido-N(1)-(5-O-phospho-beta-D-ribosyl)acetamidine + ATP = 5-amino-1-(5-phospho-beta-D-ribosyl)imidazole + ADP + phosphate + H(+) [RHEA:23032]
  5-phospho-beta-D-ribosylamine + glycine + ATP = N(1)-(5-phospho-beta-D-ribosyl)glycinamide + ADP + phosphate + H(+) [RHEA:17453]
  N(1)-(5-phospho-beta-D-ribosyl)glycinamide + (6R)-10-formyltetrahydrofolate = N(2)-formyl-N(1)-(5-phospho-beta-D-ribosyl)glycinamide + (6S)-5,6,7,8-tetrahydrofolate + H(+) [RHEA:15053]

Sub-pathway: 5-amino-1-(5-phospho-D-ribosyl)imidazole-4-carboxamide from 5-amino-1-(5-phospho-D-ribosyl)imidazole-4-carboxylate
Step 2 of 2: adenylosuccinate lyase (EC 4.3.2.2). Genes: ENSCMMG00000006591.1 (A0A8C3BX51)
  N(6)-(1,2-dicarboxyethyl)-AMP = fumarate + AMP [RHEA:16853]
  (2S)-2-[5-amino-1-(5-phospho-beta-D-ribosyl)imidazole-4-carboxamido]succinate = 5-amino-1-(5-phospho-beta-D-ribosyl)imidazole-4-carboxamide + fumarate [RHEA:23920]
Step 2 of 2: adenylosuccinate lyase (EC 4.3.2.2). Genes: ENSCMMG00000006591.1 (A0A8C3BTB4)
  (2S)-2-[5-amino-1-(5-phospho-beta-D-ribosyl)imidazole-4-carboxamido]succinate = 5-amino-1-(5-phospho-beta-D-ribosyl)imidazole-4-carboxamide + fumarate [RHEA:23920]
  N(6)-(1,2-dicarboxyethyl)-AMP = fumarate + AMP [RHEA:16853]

Sub-pathway: IMP from 5-formamido-1-(5-phospho-D-ribosyl)imidazole-4-carboxamide
Step 1 of 1: IMP cyclohydrolase (EC 3.5.4.10); phosphoribosylaminoimidazolecarboxamide formyltransferase (EC 2.1.2.3). Genes: ENSCMMG00000016901.1 (A0A8C3CXC8)
  IMP + H2O = 5-formamido-1-(5-phospho-D-ribosyl)imidazole-4-carboxamide [RHEA:18445]
  (6R)-10-formyltetrahydrofolate + 5-amino-1-(5-phospho-beta-D-ribosyl)imidazole-4-carboxamide = 5-formamido-1-(5-phospho-D-ribosyl)imidazole-4-carboxamide + (6S)-5,6,7,8-tetrahydrofolate [RHEA:22192]
  10-formyldihydrofolate + 5-amino-1-(5-phospho-beta-D-ribosyl)imidazole-4-carboxamide = 5-formamido-1-(5-phospho-D-ribosyl)imidazole-4-carboxamide + 7,8-dihydrofolate [RHEA:59144]

Sub-pathway: N(1)-(5-phospho-D-ribosyl)glycinamide from 5-phospho-alpha-D-ribose 1-diphosphate
Step 1 of 2: amidophosphoribosyltransferase (EC 2.4.2.14). Genes: ENSCMMG00000005248.1 (A0A8C3BQ71)
  5-phospho-beta-D-ribosylamine + L-glutamate + diphosphate = 5-phospho-alpha-D-ribose 1-diphosphate + L-glutamine + H2O [RHEA:14905]

Not placed at a step:
Other members. Genes: ENSCMMG00000003042.1 (A0A8C3BIY6), ENSCMMG00000005204.1 (A0A8C3BPP4)

Pathway: IMP biosynthesis via de novo pathway (purine metabolism) in Cairina moschata.
